Lipoprotein biosynthesis (diacylglyceryl transfer) in Bordetella pertussis 18323

Class: Protein modification. Proteins placed by automatic annotation (unreviewed entries).

Member: phosphatidylglycerol--prolipoprotein diacylglyceryl transferase (EC 2.5.1.145). Genes: lgt (BN118_3164, A0A0T7CSS0)
  L-cysteinyl-[prolipoprotein] + a 1,2-diacyl-sn-glycero-3-phospho-(1'-sn-glycerol) = an S-1,2-diacyl-sn-glyceryl-L-cysteinyl-[prolipoprotein] + sn-glycerol 1-phosphate + H(+) [RHEA:56712]
